Protein modification > phosphorylation > TKL protein kinase superfamily > RLCK-VIII receptor-like protein kinase families
Durio zibethinus, MapMan bin assignment (PLAZA 5.0)

Identifier: 18.4.1.38
Parent bin: Protein modification > phosphorylation > TKL protein kinase superfamily
Child terms with annotated genes: Protein modification > phosphorylation > TKL protein kinase superfamily > RLCK-VIII receptor-like protein kinase families > receptor-like protein kinase (RLCK-VIII) (10); Protein modification > phosphorylation > TKL protein kinase superfamily > RLCK-VIII receptor-like protein kinase families > receptor-like protein kinase (RLCK-VIII-sis) (2)

Protein modification > phosphorylation > TKL protein kinase superfamily > RLCK-VIII receptor-like protein kinase families > receptor-like protein kinase (RLCK-VIII) (10):
- Duzib138G0547
- Duzib212G0710
- Duzib151G1006
- Duzib128G0353
- Duzib268G0925
- Duzib211G0095
- Duzib212G0004
- Duzib093G1876
- Duzib106G0176
- Duzib133G1283

Protein modification > phosphorylation > TKL protein kinase superfamily > RLCK-VIII receptor-like protein kinase families > receptor-like protein kinase (RLCK-VIII-sis) (2):
- Duzib168G1096
- Duzib170G0240
